Riboflavin metabolism - Magnetospira sp. QH-2
KEGG pathway magq00740
Organism: Magnetospira sp. QH-2 (Prokaryotes > Bacteria > Alphaproteobacteria > Magnetospira)
Derived from the reference map by orthology, which does not show that the pathway is active here.
Class: Metabolism > Metabolism of cofactors and vitamins

Riboflavin biosynthesis, plants and bacteria, GTP => riboflavin/FMN/FAD (module M00125, partly present):
Step 1: GTP => 2,5-Diamino-6-(5-phospho-D-ribosylamino)pyrimidin-4(3H)-one. GTP + 4 H2O <=> Formate + 2,5-Diamino-6-(5-phospho-D-ribosylamino)pyrimidin-4(3H)-one + 2 Orthophosphate (R00425, EC 3.5.4.25). Catalysed by GTP cyclohydrolase II: ribA (MGMAQ_3790); 3,4-dihydroxy 2-butanone 4-phosphate synthase / GTP cyclohydrolase II: ribBA (MGMAQ_1932).
Step 2: 2,5-Diamino-6-(5-phospho-D-ribosylamino)pyrimidin-4(3H)-one => 5-Amino-6-(5'-phosphoribosylamino)uracil. 2,5-Diamino-6-(5-phospho-D-ribosylamino)pyrimidin-4(3H)-one + H2O <=> 5-Amino-6-(5'-phosphoribosylamino)uracil + Ammonia (R03459, EC 3.5.4.26). Catalysed by diaminohydroxyphosphoribosylaminopyrimidine deaminase / 5-amino-6-(5-phosphoribosylamino)uracil reductase: ribD (MGMAQ_1934).
Step 3: 5-Amino-6-(5'-phosphoribosylamino)uracil => 5-Amino-6-(5'-phospho-D-ribitylamino)uracil. 5-Amino-6-(5'-phospho-D-ribitylamino)uracil + NADP+ <=> 5-Amino-6-(5'-phosphoribosylamino)uracil + NADPH + H+ (R03458, EC 1.1.1.193). Catalysed by diaminohydroxyphosphoribosylaminopyrimidine deaminase / 5-amino-6-(5-phosphoribosylamino)uracil reductase: ribD.
Step 4: 5-Amino-6-(5'-phospho-D-ribitylamino)uracil => 5-Amino-6-(1-D-ribitylamino)uracil. Reaction R07280. No gene is listed for this step.
Step 5: New starting compound: D-Ribulose 5-phosphate => L-3,4-Dihydroxybutan-2-one 4-phosphate. D-Ribulose 5-phosphate <=> L-3,4-Dihydroxybutan-2-one 4-phosphate + Formate (R07281, EC 4.1.99.12). Catalysed by 3,4-dihydroxy 2-butanone 4-phosphate synthase / GTP cyclohydrolase II: ribBA.
Step 6: 5-Amino-6-(1-D-ribitylamino)uracil + L-3,4-Dihydroxybutan-2-one 4-phosphate => 6,7-Dimethyl-8-(D-ribityl)lumazine. 5-Amino-6-(1-D-ribitylamino)uracil + L-3,4-Dihydroxybutan-2-one 4-phosphate <=> 6,7-Dimethyl-8-(D-ribityl)lumazine + 2 H2O + Orthophosphate (R04457, EC 2.5.1.78). Catalysed by 6,7-dimethyl-8-ribityllumazine synthase: ribH (MGMAQ_1931).
Step 7: 6,7-Dimethyl-8-(D-ribityl)lumazine => Riboflavin. 2 6,7-Dimethyl-8-(D-ribityl)lumazine <=> Riboflavin + 5-Amino-6-(1-D-ribitylamino)uracil (R00066, EC 2.5.1.9). Catalysed by riboflavin synthase: ribC (MGMAQ_1933).
Step 8: Riboflavin => FMN. ATP + Riboflavin <=> ADP + FMN (R00549, EC 2.7.1.26). Catalysed by riboflavin kinase / FMN adenylyltransferase: ribF (MGMAQ_0313).
Step 9: FMN => FAD. ATP + FMN <=> Diphosphate + FAD (R00161, EC 2.7.7.2). Catalysed by riboflavin kinase / FMN adenylyltransferase: ribF.

Further reactions:
Reduced FMN => Dimethylbenzimidazole. Reduced FMN + Oxygen <=> Dimethylbenzimidazole + D-Erythrose 4-phosphate + H2O (R09083, EC 1.13.11.79). Catalysed by 5,6-dimethylbenzimidazole synthase: MGMAQ_2057.
Dimethylallyl phosphate + Reduced FMN => Prenylated FMNH2. Dimethylallyl phosphate + Reduced FMN <=> Prenylated FMNH2 + Orthophosphate (R11225, EC 2.5.1.129). Catalysed by flavin prenyltransferase: ubiX (MGMAQ_1617).
Dimethylallyl diphosphate => Dimethylallyl phosphate. Dimethylallyl diphosphate + H2O <=> Dimethylallyl phosphate + Orthophosphate (R12896, EC 3.6.1.-). Catalysed by ADP-ribose diphosphatase: nudF (MGMAQ_1592).
